Path2Models BMID000000141103: Cysteine and methionine metabolism
Organism: Tribolium castaneum
28 reactions and 20 genes.
The model assigns no subsystems; reactions are grouped by the KEGG pathway of their KEGG reaction, so a group may be only a fragment of its pathway. Arrows are two-way because the pipeline did not curate directions.

1. L-serine hydro-lyase (adding homocysteine; L-cystathionine-forming), EC 4.2.1.22
   H2O + L-cystathionine dizwitterion ⇌ homocysteine zwitterion + L-serine  (intracellular)
   Genes: Cbs
   KEGG R01290

2. S-Adenosyl-L-homocysteine hydrolase, EC 3.3.1.1
   S-adenosyl-L-homocysteine + H2O ⇌ homocysteine zwitterion + adenosine  (intracellular)
   Genes: Ahcy
   KEGG R00192

3. S-Adenosyl-L-methionine:L-homocysteine S-methyltransferase, EC 2.1.1.-, 2.1.1.10
   H(+) + S-adenosyl-L-homocysteine + L-methionine zwitterion ⇌ homocysteine zwitterion + S-adenosyl-L-methionine  (intracellular)
   Genes: LOC660474 or LOC662176
   KEGG R00650

4. S-adenosyl-L-methionine carboxy-lyase [(5-deoxy-5-adenosyl)(3-aminopropyl)methylsulfonium-forming], EC 4.1.1.50
   H(+) + S-adenosyl-L-methionine ⇌ CO(2) + S-adenosylmethioninaminium  (intracellular)
   Genes: SamDC
   KEGG R00178

5. S-adenosylmethioninamine:putrescine 3-aminopropyltransferase, EC 2.5.1.16
   H(+) + spermidine(3+) + 5'-S-methyl-5'-thioadenosine ⇌ putrescine + S-adenosylmethioninaminium  (intracellular)
   Genes: SpdS
   KEGG R01920

6. S-adenosylmethioninamine:spermidine 3-aminopropyltransferase, EC 2.5.1.16, 2.5.1.22
   H(+) + 5'-S-methyl-5'-thioadenosine + spermine(4+) ⇌ spermidine(3+) + S-adenosylmethioninaminium  (intracellular)
   Genes: Sms or SpdS
   KEGG R02869

7. ATP:L-methionine S-adenosyltransferase, EC 2.5.1.6
   H2O + ATP + L-methionine zwitterion ⇌ diphosphate(3-) + S-adenosyl-L-methionine + phosphate  (intracellular)
   Genes: Sam-S
   KEGG R00177

8. S-Adenosyl-L-methionine:DNA (cytosine-5-)-methyltransferase, EC 2.1.1.37
   H(+) + a DNA 5-methylcytosine + S-adenosyl-L-homocysteine ⇌ DNA-Cytosines + S-adenosyl-L-methionine  (intracellular)
   Genes: LOC100141742
   KEGG R04858

9. 5-Methyltetrahydrofolate:L-homocysteine S-methyltransferase, EC 2.1.1.13, 2.1.1.14
   L-methionine zwitterion + (6S)-5,6,7,8-tetrahydrofolate ⇌ homocysteine zwitterion + 5-methyltetrahydrofolate(2-)  (intracellular)
   Genes: LOC660474 or LOC662176
   KEGG R00946

10. Trimethylaminoacetate:L-homosysteine S-methyltransferase, EC 2.1.1.5
   homocysteine zwitterion + betaine ⇌ N,N-dimethylglycine zwitterion + L-methionine zwitterion  (intracellular)
   Genes: LOC660474 or LOC662176
   KEGG R02821

11. R07396, EC 2.6.1.2, 2.6.1.42, 2.6.1.5, 2.6.1.57, 2.6.1.6, 2.6.1.73
   4-methylthio-2-oxobutanoate + L-glutamate ⇌ 2-oxoglutarate + L-methionine zwitterion  (intracellular)
   Genes: Tat
   KEGG R07396

12. L-cysteate:2-oxoglutarate aminotransferase, EC 2.6.1.1
   2-oxoglutarate + L-cysteate(1-) ⇌ 3-sulfonatopyruvate(2-) + L-glutamate  (intracellular)
   Genes: Got1 or Got2
   KEGG R02433

13. 3-sulfino-L-alanine:2-oxoglutarate aminotransferase, EC 2.6.1.-, 2.6.1.1
   2-oxoglutarate + 3-sulfino-L-alanine ⇌ 3-sulfinyl-pyruvate + L-glutamate  (intracellular)
   Genes: Got1 or Got2
   KEGG R02619

14. L-Cysteine:2-oxoglutarate aminotransferase, EC 2.6.1.1, 2.6.1.3
   2-oxoglutarate + L-cysteine zwitterion ⇌ 3-mercaptopyruvate + L-glutamate  (intracellular)
   Genes: Got1 or Got2
   KEGG R00895

15. L-cysteine:2-oxoglutarate aminotransferase, EC 2.6.1.1
   2-oxoglutarate + L-cysteine zwitterion ⇌ 3-mercaptopyruvate + glutamate(1-)  (intracellular)
   Genes: Got1 or Got2
   KEGG R00896

16. 3-Mercaptolactate:NAD+ oxidoreductase, EC 1.1.1.27
   H(+) + NADH(2-) + 3-mercaptopyruvate ⇌ NAD(+) + 3-Mercaptolactate  (intracellular)
   Genes: Ldh
   KEGG R03104

17. L-Methionine:oxygen oxidoreductase (deaminating), EC 1.4.3.2
   H2O + dioxygen + L-methionine zwitterion ⇌ NH4(+) + hydrogen peroxide + 4-methylthio-2-oxobutanoate  (intracellular)
   Genes: Tat
   KEGG R00648

18. 1,2-dihydroxy-5-(methylthio)pent-1-en-3-one:oxygen oxidoreductase (formate-forming), EC 1.13.11.54
   H(+) + 4-methylthio-2-oxobutanoate + formate ⇌ dioxygen + 1,2-dihydroxy-3-keto-5-methylthiopentene  (intracellular)
   Genes: Adi1
   KEGG R07364

19. 1,2-dihydroxy-5-(methylthio)pent-1-en-3-one:oxygen oxidoreductase (formate- and CO-forming), EC 1.13.11.53
   H(+) + dioxygen + 1,2-dihydroxy-3-keto-5-methylthiopentene ⇌ H(+) + 3-(methylthio)propionate + carbon monoxide(1+) + formate  (intracellular)
   Genes: Adi1
   KEGG R07363

20. 2-hydroxy-5-(methylthio)-3-oxopent-1-enyl phosphate phosphohydrolase, EC 3.1.3.77, 3.1.3.87
   H2O + 5-(methylsulfanyl)-2,3-dioxopentyl phosphate(2-) ⇌ H(+) + 1,2-dihydroxy-3-keto-5-methylthiopentene + phosphate  (intracellular)
   Genes: LOC664509
   KEGG R07394, R07395

21. L-Cysteine:oxygen oxidoreductase, EC 1.13.11.20
   H(+) + 3-sulfino-L-alanine ⇌ dioxygen + L-cysteine zwitterion  (intracellular)
   Genes: LOC663314
   KEGG R00893

22. L-cystathionine cysteine-lyase (deaminating; 2-oxobutanoate-forming), EC 4.4.1.1
   H2O + L-cystathionine dizwitterion ⇌ NH4(+) + 2-oxobutanoate + L-cysteine zwitterion  (intracellular)
   Genes: Cth
   KEGG R01001

23. L-Cysteine hydrogen-sulfide-lyase (deaminating; pyruvate-forming), EC 4.1.99.1, 4.4.1.1, 4.4.1.8
   H2O + L-cysteine zwitterion ⇌ H(+) + NH4(+) + pyruvate + hydrogen sulfide  (intracellular)
   Genes: Cth
   KEGG R00782

24. L-Cystine L-Cysteine-lyase (deaminating), EC 4.4.1.1, 4.4.1.8
   H2O + L-cystine zwitterion ⇌ NH4(+) + pyruvate + 3-disulfanyl-L-alanine zwitterion  (intracellular)
   Genes: Cth
   KEGG R02408

25. 5-Methyltetrahydropteroyltri-L-glutamate:L-homocysteine S-methyltransferase, EC 2.1.1.14
   homocysteine zwitterion + 5-methyltetrahydropteroyltri-L-glutamate(4-) ⇌ tetrahydropteroyltri-L-glutamate(4-) + L-methionine zwitterion  (intracellular)
   Genes: LOC660474 or LOC662176
   KEGG R04405

26. S-methyl-5-thio-D-ribulose-1-phosphate hydro-lyase, EC 4.2.1.109
   H2O + 5-(methylsulfanyl)-2,3-dioxopentyl phosphate(2-) ⇌ S-methyl-5-thio-D-ribulose 1-phosphate(2-)  (intracellular)
   Genes: LOC657217
   KEGG R07392

27. 5-Methylthio-5-deoxy-D-ribose-1-phosphate ketol-isomerase, EC 5.3.1.23
   S-methyl-5-thio-alpha-D-ribose 1-phosphate(2-) ⇌ S-methyl-5-thio-D-ribulose 1-phosphate(2-)  (intracellular)
   Genes: LOC657608
   KEGG R04420

28. S-methyl-5'-thioadenosine:phosphate S-methyl-5-thio-alpha-D-ribosyl-transferase, EC 2.4.2.28
   adenine + S-methyl-5-thio-alpha-D-ribose 1-phosphate(2-) ⇌ 5'-S-methyl-5'-thioadenosine + phosphate  (intracellular)
   Genes: Mtap
   KEGG R01402

Genes: Cbs, Cth, Tat, Adi1, LOC657217, LOC657608, Mtap, SpdS, SamDC, Sam-S, Ahcy, LOC100141742, LOC660474, LOC662176, LOC664509, Got1, Got2, LOC663314, Ldh, Sms